Transport, Inner Membrane in Nitrosomonas oligotropha Nm75
Subsystem of EMBL GEMs Nitrosomonas oligotropha Nm75, a genome-scale metabolic model of Nitrosomonas oligotropha Nm75. It holds 80 reactions and 33 genes.
The model file names no subsystems; reactions are grouped by the subsystem or pathway that their identifiers have in BiGG, VMH, KEGG or MetaCyc, so a group may be only a fragment of its pathway.

1. 2-Acyl-sn-glycero-3-phosphoethanolamine (n-C14:0) transporter via facilitated diffusion (periplasm)
   2-Acyl-sn-glycero-3-phosphoethanolamine (n-C14:0) [periplasm] → 2-Acyl-sn-glycero-3-phosphoethanolamine (n-C14:0) [cytosol]
   Genes: WP_090315536.1

2. 2-Acyl-sn-glycero-3-phosphoethanolamine (n-C16:1) transporter via facilitated diffusion (periplasm)
   2-Acyl-sn-glycero-3-phosphoethanolamine (n-C16:1) [periplasm] → 2-Acyl-sn-glycero-3-phosphoethanolamine (n-C16:1) [cytosol]
   Genes: WP_090315536.1

3. 2-Acyl-sn-glycero-3-phosphoethanolamine (n-C18:1) transporter via facilitated diffusion (periplasm)
   2-Acyl-sn-glycero-3-phosphoethanolamine (n-C18:1) [periplasm] → 2-Acyl-sn-glycero-3-phosphoethanolamine (n-C18:1) [cytosol]
   Genes: WP_090315536.1

4. 2-Acyl-sn-glycero-3-phosphoglycerol (n-C18:1) transporter via facilitated diffusion (periplasm)
   2-Acyl-sn-glycero-3-phosphoglycerol (n-C18:1) [periplasm] → 2-Acyl-sn-glycero-3-phosphoglycerol (n-C18:1) [cytosol]
   Genes: WP_090315536.1

5. D Glycerate 2 phosphate phosphate antiporter periplasm
   Phosphate [cytosol] + D-Glycerate 2-phosphate [periplasm] → D-Glycerate 2-phosphate [cytosol] + Phosphate [periplasm]

6. 3OXOADPt LPAREN pp RPAREN
   H+ [periplasm] + 3-Oxoadipate [periplasm] ⇌ H+ [cytosol] + 3-Oxoadipate [cytosol]

7. 3 Phospho D glycerate phosphate antiporter periplasm
   Phosphate [cytosol] + 3-Phospho-D-glycerate [periplasm] → 3-Phospho-D-glycerate [cytosol] + Phosphate [periplasm]

8. 4 hydroxyphenylacetate transport in via proton symport periplasm
   H+ [periplasm] + 4-Hydroxyphenylacetate [periplasm] → H+ [cytosol] + 4-Hydroxyphenylacetate [cytosol]

9. Cisaconitate transport periplasm
   Cis-Aconitate [periplasm] → Cis-Aconitate [cytosol]

10. D-alanyl-D-alanine (DalaDala) transport via ABC system (periplasm)
   ATP [cytosol] + H2O [cytosol] + D-Alanyl-D-alanine [periplasm] → ADP [cytosol] + D-Alanyl-D-alanine [cytosol] + H+ [cytosol] + Phosphate [cytosol]

11. L-arabinose transport via proton symport (periplasm)
   L-Arabinose [periplasm] + H+ [periplasm] ⇌ L-Arabinose [cytosol] + H+ [cytosol]
   Genes: WP_090316392.1

12. Benzyl alcohol transport in via proton symport (periplasm)
   H+ [periplasm] + Benzyl alcohol [periplasm] → H+ [cytosol] + Benzyl alcohol [cytosol]

13. Calcium transport via ABC system (periplasm), EC 3.6.3.8
   ATP [cytosol] + H2O [cytosol] + Calcium [periplasm] → ADP [cytosol] + Calcium [cytosol] + H+ [cytosol] + Phosphate [cytosol]
   Genes: WP_090320431.1

14. Cadmium (Cd+2) transport out via proton antiport (periplasm)
   Cadmium [cytosol] + H+ [periplasm] + Potassium [periplasm] → H+ [cytosol] + Potassium [cytosol] + Cadmium [periplasm]
   Genes: (WP_090316298.1 and WP_090316639.1 and WP_090320278.1 and WP_090321670.1) or (WP_090318429.1 and WP_090318432.1 and WP_090318435.1 and WP_090321670.1)

15. CO2 transporter via diffusion (periplasm)
   CO2 [periplasm] ⇌ CO2 [cytosol]
   Genes: none (spontaneous)

16. Cobalt transport out via proton antiporter (periplasm)
   Co2+ [cytosol] + H+ [periplasm] + Potassium [periplasm] → H+ [cytosol] + Potassium [cytosol] + Co2+ [periplasm]
   Genes: (WP_090316298.1 and WP_090316639.1 and WP_090320278.1 and WP_090321670.1) or (WP_090318429.1 and WP_090318432.1 and WP_090318435.1 and WP_090321670.1)

17. Chromate transport via ABC system (periplasm)
   ATP [cytosol] + H2O [cytosol] + Chromate [periplasm] → ADP [cytosol] + H+ [cytosol] + Phosphate [cytosol] + Chromate [cytosol]
   Genes: WP_090321111.1 and WP_090321127.1 and WP_090321130.1 and WP_090321133.1

18. D-arabinose transport via proton symport (periplasm)
   H+ [periplasm] + D Arabinose [periplasm] → H+ [cytosol] + D Arabinose [cytosol]
   Genes: WP_090316392.1 or WP_090321881.1

19. Deoxy D ribose transport via proton symport periplasm
   H+ [periplasm] + Deoxyribose [periplasm] ⇌ H+ [cytosol] + Deoxyribose [cytosol]

20. Ethanol reversible transport via diffusion (periplasm)
   Ethanol [periplasm] ⇌ Ethanol [cytosol]
   Genes: none (spontaneous)

21. Fatty-acid--CoA ligase (isobutanoate transport via vectoral Co-A coupling)
   ATP [cytosol] + CoA [cytosol] + H+ [periplasm] + Isobutyrate [periplasm] → AMP [cytosol] + H+ [cytosol] + Diphosphate [cytosol] + Isobutyryl-CoA [cytosol]
   Genes: WP_090318774.1

22. Fatty-acid--CoA ligase (butanoate transport via vectoral Co-A coupling)
   ATP [cytosol] + CoA [cytosol] + Butyrate (n-C4:0) [periplasm] + H+ [periplasm] → AMP [cytosol] + Butanoyl-CoA [cytosol] + H+ [cytosol] + Diphosphate [cytosol]
   Genes: WP_090318774.1

23. Fatty-acid--CoA ligase (isovalerate transport via vectoral Co-A coupling)
   ATP [cytosol] + CoA [cytosol] + H+ [periplasm] + 3-Methylbutanoic acid [periplasm] → AMP [cytosol] + H+ [cytosol] + Diphosphate [cytosol] + Isovaleryl-CoA [cytosol]
   Genes: WP_090318774.1

24. Iron (III) transport via ABC system (GTP) (periplasm)
   GTP [cytosol] + H2O [cytosol] + Fe3+ [periplasm] → Fe3+ [cytosol] + GDP [cytosol] + H+ [cytosol] + Phosphate [cytosol]
   Genes: WP_090316155.1

25. Enterochelin transport2 via ABC system periplasm
   ATP [cytosol] + Enterochelin [cytosol] + H2O [cytosol] → ADP [cytosol] + H+ [cytosol] + Phosphate [cytosol] + Enterochelin [periplasm]
   Genes: WP_090314815.1

26. Formamide transport
   Formamide [cytosol] ⇌ Formamide [periplasm]

27. Glycerol-3-phosphate : phosphate antiporter (periplasm)
   Phosphate [cytosol] + Glycerol 3-phosphate [periplasm] → Glycerol 3-phosphate [cytosol] + Phosphate [periplasm]

28. Glycerol transport via channel (periplasm)
   Glycerol [cytosol] ⇌ Glycerol [periplasm]
   Genes: none (spontaneous)

29. H2O transport via diffusion (periplasm)
   H2O [periplasm] ⇌ H2O [cytosol]
   Genes: none (spontaneous)

30. ICITt kt
   H+ [periplasm] + Isocitrate [periplasm] ⇌ H+ [cytosol] + Isocitrate [cytosol]

31. Methanol reversible transport via diffusion (periplasm)
   Methanol [periplasm] ⇌ Methanol [cytosol]
   Genes: none (spontaneous)

32. Nickel transport out via antiport (periplasm)
   Nickel [cytosol] + H+ [periplasm] + Potassium [periplasm] → H+ [cytosol] + Potassium [cytosol] + Nickel [periplasm]
   Genes: (WP_090316298.1 and WP_090316639.1 and WP_090320278.1 and WP_090321670.1) or (WP_090318429.1 and WP_090318432.1 and WP_090318435.1 and WP_090321670.1)

33. Oxaloacetate transport via proton symport 2 H  periplasm
   2 H+ [periplasm] + Oxaloacetate [periplasm] → 2 H+ [cytosol] + Oxaloacetate [cytosol]

34. Oxalate:Formate antiporter (periplasm)
   Formate [cytosol] + Oxalate [periplasm] ⇌ Oxalate [cytosol] + Formate [periplasm]
   Genes: WP_090322540.1

35. Phosphatidate transport via ABC system (n-C12:0, periplasm)
   ATP [cytosol] + H2O [cytosol] + 1,2-didodecanoyl-sn-glycerol 3-phosphate [cytosol] → ADP [cytosol] + H+ [cytosol] + Phosphate [cytosol] + 1,2-didodecanoyl-sn-glycerol 3-phosphate [periplasm]
   Genes: WP_090317668.1 or WP_090319659.1

36. Phosphatidate transport via ABC system (n-C14:0, periplasm)
   ATP [cytosol] + H2O [cytosol] + 1,2-ditetradecanoyl-sn-glycerol 3-phosphate [cytosol] → ADP [cytosol] + H+ [cytosol] + Phosphate [cytosol] + 1,2-ditetradecanoyl-sn-glycerol 3-phosphate [periplasm]
   Genes: WP_090317668.1 or WP_090319659.1

37. Phosphatidate transport via ABC system (n-C14:1, periplasm)
   ATP [cytosol] + H2O [cytosol] + 1,2-ditetradec-7-enoyl-sn-glycerol 3-phosphate [cytosol] → ADP [cytosol] + H+ [cytosol] + Phosphate [cytosol] + 1,2-ditetradec-7-enoyl-sn-glycerol 3-phosphate [periplasm]
   Genes: WP_090317668.1 or WP_090319659.1

38. Phosphatidate transport via ABC system (n-C16:0, periplasm)
   ATP [cytosol] + H2O [cytosol] + 1,2-dihexadecanoyl-sn-glycerol 3-phosphate [cytosol] → ADP [cytosol] + H+ [cytosol] + Phosphate [cytosol] + 1,2-dihexadecanoyl-sn-glycerol 3-phosphate [periplasm]
   Genes: WP_090317668.1 or WP_090319659.1

39. Phosphatidate transport via ABC system (n-C16:1, periplasm)
   ATP [cytosol] + H2O [cytosol] + 1,2-dihexadec-9-enoyl-sn-glycerol 3-phosphate [cytosol] → ADP [cytosol] + H+ [cytosol] + Phosphate [cytosol] + 1,2-dihexadec-9-enoyl-sn-glycerol 3-phosphate [periplasm]
   Genes: WP_090317668.1 or WP_090319659.1

40. Phosphatidate transport via ABC system (n-C18:0, periplasm)
   ATP [cytosol] + H2O [cytosol] + 1,2-dioctadecanoyl-sn-glycerol 3-phosphate [cytosol] → ADP [cytosol] + H+ [cytosol] + Phosphate [cytosol] + 1,2-dioctadecanoyl-sn-glycerol 3-phosphate [periplasm]
   Genes: WP_090317668.1 or WP_090319659.1

41. Phosphatidate transport via ABC system (n-C18:1, periplasm)
   ATP [cytosol] + H2O [cytosol] + 1,2-dioctadec-11-enoyl-sn-glycerol 3-phosphate [cytosol] → ADP [cytosol] + H+ [cytosol] + Phosphate [cytosol] + 1,2-dioctadec-11-enoyl-sn-glycerol 3-phosphate [periplasm]
   Genes: WP_090317668.1 or WP_090319659.1

42. Phenylacetic acid transport via sodium symport MSF
   Sodium [periplasm] + Phenylacetic acid [periplasm] ⇌ Sodium [cytosol] + Phenylacetic acid [cytosol]

43. Phosphatidylethanolamine transport via ABC system (n-C12:0, periplasm)
   ATP [cytosol] + H2O [cytosol] + Phosphatidylethanolamine (didodecanoyl, n-C12:0) [cytosol] → ADP [cytosol] + H+ [cytosol] + Phosphate [cytosol] + Phosphatidylethanolamine (didodecanoyl, n-C12:0) [periplasm]
   Genes: WP_090317668.1 or WP_090319659.1

44. Phosphatidylethanolamine transport via ABC system (n-C14:0, periplasm)
   ATP [cytosol] + H2O [cytosol] + Phosphatidylethanolamine (ditetradecanoyl, n-C14:0) [cytosol] → ADP [cytosol] + H+ [cytosol] + Phosphate [cytosol] + Phosphatidylethanolamine (ditetradecanoyl, n-C14:0) [periplasm]
   Genes: WP_090317668.1 or WP_090319659.1

45. Phosphatidylethanolamine transport via ABC system (n-C14:1, periplasm)
   ATP [cytosol] + H2O [cytosol] + Phosphatidylethanolamine (ditetradec-7-enoyl, n-C14:1) [cytosol] → ADP [cytosol] + H+ [cytosol] + Phosphate [cytosol] + Phosphatidylethanolamine (ditetradec-7-enoyl, n-C14:1) [periplasm]
   Genes: WP_090317668.1 or WP_090319659.1

46. Phosphatidylethanolamine transport via ABC system (n-C16:0, periplasm)
   ATP [cytosol] + H2O [cytosol] + Phosphatidylethanolamine (dihexadecanoyl, n-C16:0) [cytosol] → ADP [cytosol] + H+ [cytosol] + Phosphate [cytosol] + Phosphatidylethanolamine (dihexadecanoyl, n-C16:0) [periplasm]
   Genes: WP_090317668.1 or WP_090319659.1

47. Phosphatidylethanolamine transport via ABC system (n-C16:1, periplasm)
   ATP [cytosol] + H2O [cytosol] + Phosphatidylethanolamine (dihexadec-9enoyl, n-C16:1) [cytosol] → ADP [cytosol] + H+ [cytosol] + Phosphate [cytosol] + Phosphatidylethanolamine (dihexadec-9enoyl, n-C16:1) [periplasm]
   Genes: WP_090317668.1 or WP_090319659.1

48. Phosphatidylethanolamine transport via ABC system (n-C18:0, periplasm)
   ATP [cytosol] + H2O [cytosol] + Phosphatidylethanolamine (dioctadecanoyl, n-C18:0) [cytosol] → ADP [cytosol] + H+ [cytosol] + Phosphate [cytosol] + Phosphatidylethanolamine (dioctadecanoyl, n-C18:0) [periplasm]
   Genes: WP_090317668.1 or WP_090319659.1

49. Phosphatidylethanolamine transport via ABC system (n-C18:1, periplasm)
   ATP [cytosol] + H2O [cytosol] + Phosphatidylethanolamine (dioctadec-11-enoyl, n-C18:1) [cytosol] → ADP [cytosol] + H+ [cytosol] + Phosphate [cytosol] + Phosphatidylethanolamine (dioctadec-11-enoyl, n-C18:1) [periplasm]
   Genes: WP_090317668.1 or WP_090319659.1

50. Phosphatidylglycerol transport via ABC system (n-C12:0, periplasm)
   ATP [cytosol] + H2O [cytosol] + Phosphatidylglycerol (didodecanoyl, n-C12:0) [cytosol] → ADP [cytosol] + H+ [cytosol] + Phosphate [cytosol] + Phosphatidylglycerol (didodecanoyl, n-C12:0) [periplasm]
   Genes: WP_090317668.1 or WP_090319659.1

51. Phosphatidylglycerol transport via ABC system (n-C14:0, periplasm)
   ATP [cytosol] + H2O [cytosol] + Phosphatidylglycerol (ditetradecanoyl, n-C14:0) [cytosol] → ADP [cytosol] + H+ [cytosol] + Phosphate [cytosol] + Phosphatidylglycerol (ditetradecanoyl, n-C14:0) [periplasm]
   Genes: WP_090317668.1 or WP_090319659.1

52. Phosphatidylglycerol transport via ABC system (n-C14:1, periplasm)
   ATP [cytosol] + H2O [cytosol] + Phosphatidylglycerol (ditetradec-7-enoyl, n-C14:1) [cytosol] → ADP [cytosol] + H+ [cytosol] + Phosphate [cytosol] + Phosphatidylglycerol (ditetradec-7-enoyl, n-C14:1) [periplasm]
   Genes: WP_090317668.1 or WP_090319659.1

53. Phosphatidylglycerol transport via ABC system (n-C16:0, periplasm)
   ATP [cytosol] + H2O [cytosol] + Phosphatidylglycerol (dihexadecanoyl, n-C16:0) [cytosol] → ADP [cytosol] + H+ [cytosol] + Phosphate [cytosol] + Phosphatidylglycerol (dihexadecanoyl, n-C16:0) [periplasm]
   Genes: WP_090317668.1 or WP_090319659.1

54. Phosphatidylglycerol transport via ABC system (n-C16:1, periplasm)
   ATP [cytosol] + H2O [cytosol] + Phosphatidylglycerol (dihexadec-9-enoyl, n-C16:1) [cytosol] → ADP [cytosol] + H+ [cytosol] + Phosphate [cytosol] + Phosphatidylglycerol (dihexadec-9-enoyl, n-C16:1) [periplasm]
   Genes: WP_090317668.1 or WP_090319659.1

55. Phosphatidylglycerol transport via ABC system (n-C18:0, periplasm)
   ATP [cytosol] + H2O [cytosol] + Phosphatidylglycerol (dioctadecanoyl, n-C18:0) [cytosol] → ADP [cytosol] + H+ [cytosol] + Phosphate [cytosol] + Phosphatidylglycerol (dioctadecanoyl, n-C18:0) [periplasm]
   Genes: WP_090317668.1 or WP_090319659.1

56. Phosphatidylglycerol transport via ABC system (n-C18:1, periplasm)
   ATP [cytosol] + H2O [cytosol] + Phosphatidylglycerol (dioctadec-11-enoyl, n-C18:1) [cytosol] → ADP [cytosol] + H+ [cytosol] + Phosphate [cytosol] + Phosphatidylglycerol (dioctadec-11-enoyl, n-C18:1) [periplasm]
   Genes: WP_090317668.1 or WP_090319659.1

57. Phosphatidylglycerophosphate transport via ABC system (n-C12:0, periplasm)
   ATP [cytosol] + H2O [cytosol] + Phosphatidylglycerophosphate (didodecanoyl, n-C12:0) [cytosol] → ADP [cytosol] + H+ [cytosol] + Phosphate [cytosol] + Phosphatidylglycerophosphate (didodecanoyl, n-C12:0) [periplasm]
   Genes: WP_090317668.1 or WP_090319659.1

58. Phosphatidylglycerophosphate transport via ABC system (n-C14:0, periplasm)
   ATP [cytosol] + H2O [cytosol] + Phosphatidylglycerophosphate (ditetradecanoyl, n-C14:0) [cytosol] → ADP [cytosol] + H+ [cytosol] + Phosphate [cytosol] + Phosphatidylglycerophosphate (ditetradecanoyl, n-C14:0) [periplasm]
   Genes: WP_090317668.1 or WP_090319659.1

59. Phosphatidylglycerophosphate transport via ABC system (n-C14:1, periplasm)
   ATP [cytosol] + H2O [cytosol] + Phosphatidylglycerophosphate (ditetradec-7-enoyl, n-C14:1) [cytosol] → ADP [cytosol] + H+ [cytosol] + Phosphate [cytosol] + Phosphatidylglycerophosphate (ditetradec-7-enoyl, n-C14:1) [periplasm]
   Genes: WP_090317668.1 or WP_090319659.1

60. Phosphatidylglycerophosphate transport via ABC system (n-C16:0, periplasm)
   ATP [cytosol] + H2O [cytosol] + Phosphatidylglycerophosphate (dihexadecanoyl, n-C16:0) [cytosol] → ADP [cytosol] + H+ [cytosol] + Phosphate [cytosol] + Phosphatidylglycerophosphate (dihexadecanoyl, n-C16:0) [periplasm]
   Genes: WP_090317668.1 or WP_090319659.1

61. Phosphatidylglycerophosphate transport via ABC system (n-C16:1, periplasm)
   ATP [cytosol] + H2O [cytosol] + Phosphatidylglycerophosphate (dihexadec-9-enoyl, n-C16:1) [cytosol] → ADP [cytosol] + H+ [cytosol] + Phosphate [cytosol] + Phosphatidylglycerophosphate (dihexadec-9-enoyl, n-C16:1) [periplasm]
   Genes: WP_090317668.1 or WP_090319659.1

62. Phosphatidylglycerophosphate transport via ABC system (n-C18:0, periplasm)
   ATP [cytosol] + H2O [cytosol] + Phosphatidylglycerophosphate (dioctadecanoyl, n-C18:0) [cytosol] → ADP [cytosol] + H+ [cytosol] + Phosphate [cytosol] + Phosphatidylglycerophosphate (dioctadecanoyl, n-C18:0) [periplasm]
   Genes: WP_090317668.1 or WP_090319659.1

63. Phosphatidylglycerophosphate transport via ABC system (n-C18:1, periplasm)
   ATP [cytosol] + H2O [cytosol] + Phosphatidylglycerophosphate (dioctadec-11-enoyl, n-C18:1) [cytosol] → ADP [cytosol] + H+ [cytosol] + Phosphate [cytosol] + Phosphatidylglycerophosphate (dioctadec-11-enoyl, n-C18:1) [periplasm]
   Genes: WP_090317668.1 or WP_090319659.1

64. Inorganic diphosphatase (one proton translocation) (periplasm), EC 3.6.1.1
   H2O [cytosol] + Diphosphate [cytosol] → 2 Phosphate [cytosol] + H+ [periplasm]
   Genes: WP_090320383.1

65. Na+/Propionate symporter (periplasm)
   Sodium [periplasm] + Propionate (n-C3:0) [periplasm] → Sodium [cytosol] + Propionate (n-C3:0) [cytosol]

66. Propanol transport in via proton symport (periplasm)
   H+ [periplasm] + 1-Propanol [periplasm] → H+ [cytosol] + 1-Propanol [cytosol]

67. 3-phenylpropionate transport via proton symport, reversible (periplasm)
   H+ [periplasm] + Phenylpropanoate [periplasm] ⇌ H+ [cytosol] + Phenylpropanoate [cytosol]
   Genes: WP_090319720.1

68. L-Prolinylglycine (Pro-Gly) transport via ABC system (periplasm)
   ATP [cytosol] + H2O [cytosol] + L-Prolinylglycine [periplasm] → ADP [cytosol] + H+ [cytosol] + Phosphate [cytosol] + L-Prolinylglycine [cytosol]

69. Putrescine transport via ABC system (periplasm), EC 3.6.3.31
   ATP [cytosol] + H2O [cytosol] + Putrescine [periplasm] → ADP [cytosol] + H+ [cytosol] + Phosphate [cytosol] + Putrescine [cytosol]
   Genes: WP_090321755.1 and WP_090321759.1 and WP_090321762.1 and WP_090321764.1

70. Putrescine transport in via proton symport
   H+ [periplasm] + Putrescine [periplasm] → H+ [cytosol] + Putrescine [cytosol]
   Genes: WP_090317450.1

71. Salmochelin S4 transport via ABC system periplasm
   ATP [cytosol] + H2O [cytosol] + Salmochelin-S4 [cytosol] → ADP [cytosol] + H+ [cytosol] + Phosphate [cytosol] + Salmochelin-S4 [periplasm]
   Genes: WP_090314815.1

72. Sulfite transport via ABC system (periplasm)
   ATP [cytosol] + H2O [cytosol] + Sulfite [periplasm] → ADP [cytosol] + H+ [cytosol] + Phosphate [cytosol] + Sulfite [cytosol]
   Genes: WP_090321111.1 and WP_090321127.1 and WP_090321130.1 and WP_090321133.1

73. Urea transport via facilitate diffusion (periplasm)
   Urea [periplasm] ⇌ Urea [cytosol]
   Genes: WP_090320032.1

74. Zinc transport out via antiport (periplasm)
   Zinc [cytosol] + H+ [periplasm] + Potassium [periplasm] → H+ [cytosol] + Potassium [cytosol] + Zinc [periplasm]
   Genes: (WP_090316298.1 and WP_090316639.1 and WP_090320278.1 and WP_090321670.1) or (WP_090318429.1 and WP_090318432.1 and WP_090318435.1 and WP_090321670.1)

75. L-cysteine uptake via ABC system (periplasm), EC 3.6.3.21
   ATP [cytosol] + H2O [cytosol] + L-Cysteine [periplasm] → ADP [cytosol] + L-Cysteine [cytosol] + H+ [cytosol] + Phosphate [cytosol]

76. L-cysteine export via facilitated transport
   L-Cysteine [cytosol] → L-Cysteine [periplasm]
   Genes: WP_090322280.1

77. Iron (II) transport via ABC system (GTP) (periplasm)
   GTP [cytosol] + H2O [cytosol] + Fe2+ [periplasm] → Fe2+ [cytosol] + GDP [cytosol] + H+ [cytosol] + Phosphate [cytosol]
   Genes: WP_090316155.1

78. Iron(II) transport out via antiport (periplasm)
   Fe2+ [cytosol] + H+ [periplasm] + Potassium [periplasm] → H+ [cytosol] + Potassium [cytosol] + Fe2+ [periplasm]
   Genes: (WP_090316298.1 and WP_090316639.1 and WP_090320278.1 and WP_090321670.1) or (WP_090318429.1 and WP_090318432.1 and WP_090318435.1 and WP_090321670.1)

79. Indole transport via proton symport, irreversible (periplasm)
   H+ [cytosol] + Indole [cytosol] → H+ [periplasm] + Indole [periplasm]
   Genes: WP_090314952.1 or (WP_090314952.1 and WP_090314955.1) or (WP_090314952.1 and WP_090314955.1 and WP_090314994.1)

80. Indole transport via proton symport, reversible (periplasm)
   H+ [periplasm] + Indole [periplasm] ⇌ H+ [cytosol] + Indole [cytosol]

Genes: WP_090315536.1, WP_090316392.1, WP_090320431.1, WP_090316298.1, WP_090316639.1, WP_090320278.1, WP_090321670.1, WP_090318429.1, WP_090318432.1, WP_090318435.1, WP_090321111.1, WP_090321127.1, WP_090321130.1, WP_090321133.1, WP_090322280.1, WP_090321881.1, WP_090318774.1, WP_090316155.1, WP_090314815.1, WP_090314952.1, WP_090314955.1, WP_090314994.1, WP_090322540.1, WP_090317668.1, WP_090319659.1, WP_090320383.1, WP_090319720.1, WP_090321755.1, WP_090321759.1, WP_090321762.1, WP_090321764.1, WP_090317450.1, WP_090320032.1